Pathway: Lysine biosynthesis - Neopusillimonas aestuarii
KEGG pathway pud00300
Organism: Neopusillimonas aestuarii (Prokaryotes > Bacteria > Betaproteobacteria > Neopusillimonas)
The steps and any description are KEGG's general ones. This genome's genes are matched to them by orthology.
Only part of this genome's gene assignments is listed here.
Class: Metabolism > Amino acid metabolism

Lysine biosynthesis, succinyl-DAP pathway, aspartate => lysine (module M00016, complete in this genome):
Step 1: L-Aspartate => 4-Phospho-L-aspartate. ATP + L-Aspartate <=> ADP + 4-Phospho-L-aspartate (R00480, EC 2.7.2.4). Catalysed by aspartate kinase: G9Q38_13265.
Step 2: 4-Phospho-L-aspartate => L-Aspartate 4-semialdehyde. L-Aspartate 4-semialdehyde + Orthophosphate + NADP+ <=> 4-Phospho-L-aspartate + NADPH + H+ (R02291, EC 1.2.1.11). Catalysed by aspartate-semialdehyde dehydrogenase: asd (G9Q38_10200).
Step 3: L-Aspartate 4-semialdehyde => (2S,4S)-4-Hydroxy-2,3,4,5-tetrahydrodipicolinate. L-Aspartate 4-semialdehyde + Pyruvate <=> (2S,4S)-4-Hydroxy-2,3,4,5-tetrahydrodipicolinate + H2O (R10147, EC 4.3.3.7). Catalysed by 4-hydroxy-tetrahydrodipicolinate synthase: G9Q38_13425.
Step 4: (2S,4S)-4-Hydroxy-2,3,4,5-tetrahydrodipicolinate => 2,3,4,5-Tetrahydrodipicolinate. 2,3,4,5-Tetrahydrodipicolinate + NAD+ + H2O <=> (2S,4S)-4-Hydroxy-2,3,4,5-tetrahydrodipicolinate + NADH + H+ (R04198, EC 1.17.1.8). Catalysed by 4-hydroxy-tetrahydrodipicolinate reductase: dapB (G9Q38_07340). Alternatively: 2,3,4,5-Tetrahydrodipicolinate + NADP+ + H2O <=> (2S,4S)-4-Hydroxy-2,3,4,5-tetrahydrodipicolinate + NADPH + H+ (R04199, EC 1.17.1.8). Catalysed by 4-hydroxy-tetrahydrodipicolinate reductase: dapB.
Step 5: 2,3,4,5-Tetrahydrodipicolinate => N-Succinyl-2-L-amino-6-oxoheptanedioate. Succinyl-CoA + 2,3,4,5-Tetrahydrodipicolinate + H2O <=> CoA + N-Succinyl-2-L-amino-6-oxoheptanedioate (R04365, EC 2.3.1.117). Catalysed by 2,3,4,5-tetrahydropyridine-2,6-dicarboxylate N-succinyltransferase: dapD (G9Q38_09850).
Step 6: N-Succinyl-2-L-amino-6-oxoheptanedioate <=> N-Succinyl-LL-2,6-diaminoheptanedioate. N-Succinyl-LL-2,6-diaminoheptanedioate + 2-Oxoglutarate <=> N-Succinyl-2-L-amino-6-oxoheptanedioate + L-Glutamate (R04475, EC 2.6.1.17). Catalysed by acetylornithine/N-succinyldiaminopimelate aminotransferase: G9Q38_04260; N-succinyldiaminopimelate aminotransferase: G9Q38_09855.
Step 7: N-Succinyl-LL-2,6-diaminoheptanedioate => LL-2,6-Diaminoheptanedioate. N-Succinyl-LL-2,6-diaminoheptanedioate + H2O <=> Succinate + LL-2,6-Diaminoheptanedioate (R02734, EC 3.5.1.18). Catalysed by succinyl-diaminopimelate desuccinylase: dapE (G9Q38_09845).
Step 8: LL-2,6-Diaminoheptanedioate <=> meso-2,6-Diaminoheptanedioate (R02735, EC 5.1.1.7). Catalysed by diaminopimelate epimerase: dapF (G9Q38_05085).
Step 9: meso-2,6-Diaminoheptanedioate => L-Lysine. meso-2,6-Diaminoheptanedioate <=> L-Lysine + CO2 (R00451, EC 4.1.1.20). Catalysed by diaminopimelate decarboxylase: lysA (G9Q38_03000).

Further reactions:
  2-Oxoadipate <=> L-2-Aminoadipate. L-2-Aminoadipate + 2-Oxoglutarate <=> 2-Oxoadipate + L-Glutamate (R01939, EC 2.6.1.39). Catalysed by 2-aminoadipate transaminase: G9Q38_04530.
  meso-2,6-Diaminoheptanedioate => UDP-N-acetylmuramoyl-L-alanyl-gamma-D-glutamyl-meso-2,6-diaminopimelate. ATP + UDP-N-acetylmuramoyl-L-alanyl-D-glutamate + meso-2,6-Diaminoheptanedioate <=> ADP + Orthophosphate + UDP-N-acetylmuramoyl-L-alanyl-gamma-D-glutamyl-meso-2,6-diaminopimelate (R02788, EC 6.3.2.13). Catalysed by MurE/MurF fusion protein: murF (G9Q38_13965).
  UDP-N-acetylmuramoyl-L-alanyl-gamma-D-glutamyl-meso-2,6-diaminopimelate => UDP-N-acetylmuramoyl-L-alanyl-D-glutamyl-6-carboxy-L-lysyl-D-alanyl-D-alanine. ATP + UDP-N-acetylmuramoyl-L-alanyl-gamma-D-glutamyl-meso-2,6-diaminopimelate + D-Alanyl-D-alanine <=> ADP + Orthophosphate + UDP-N-acetylmuramoyl-L-alanyl-D-glutamyl-6-carboxy-L-lysyl-D-alanyl-D-alanine (R04617, EC 6.3.2.10). Catalysed by MurE/MurF fusion protein: murF.
  L-Homoserine <=> L-Aspartate 4-semialdehyde. L-Homoserine + NAD+ <=> L-Aspartate 4-semialdehyde + NADH + H+ (R01773, EC 1.1.1.3). Catalysed by homoserine dehydrogenase: G9Q38_12735.
  L-Homoserine <=> L-Aspartate 4-semialdehyde. L-Homoserine + NADP+ <=> L-Aspartate 4-semialdehyde + NADPH + H+ (R01775, EC 1.1.1.3). Catalysed by homoserine dehydrogenase: G9Q38_12735.

Modules complete in this genome:
  Lysine biosynthesis, succinyl-DAP pathway, aspartate => lysine (M00016)
